A KEGG organism pathway
Organism: Takifugu flavidus (sansaifugu) (Eukaryotes > Animals > Fishes > other Teleostei) (part 1 of 2)
Derived from the reference map by orthology, which does not show that the pathway is active here.

Interactions and regulation (reference wiring, genes placed by orthology)
  Key: -> activation, -| inhibition, => induced expression, =| repressed expression, --- binding, -+- dissociation, ..> indirect effect, -/- lost interaction, ... state change.
  nrcama/130535812 [NRCAM] --- nrcama/130535812 [NRCAM]
  nrcama/130535812 [NRCAM] -> the complex of nrp2a/130527289 [NRP2] + plxna4 group (plxna4, plxna2, plxna3, 130523802 [PLXNA], 130530404 [PLXNA]); ank2b/130526723 [ANK2]; ezra/130515820 [EZR]; kcnq3/130530711 [KCNQ2]
  ank2b/130526723 [ANK2] --- sptan1/sptbn2/130527382 [SPTBN1_4_5]
  ezra/130515820 [EZR] --- actb2/actb1/130525969 [ACTB_G1]
  f11r.1 --- f11r.1
  f11r.1 -> afdna/130513021 [AF6]; rapgef6/rapgef2b; the complex of 130513723 [PARD3]/130538624 [PARD3] + pard6gb/pard6b/pard6a + prkci; tjp1a group (tjp1a, tjp1b, tjp2a, 130526544 [TJP2])
  rapgef6/rapgef2b -> 130523547 [RAP1A]/130530732 [RAP1A]/130519413 [RAP1B]
  afdna/130513021 [AF6] -> 130523547 [RAP1A]/130530732 [RAP1A]/130519413 [RAP1B]
  nfasca/nfascb --- nrcama/130535812 [NRCAM]
  cntn1b/cntn1a/cntn2 --- nrcama/130535812 [NRCAM]
  gldn --- nrcama/130535812 [NRCAM]
  ntn1b group (ntn1b, ntn5, ntn1a, ntn2) --- dcc
  dcc -> 130518720 [PTK2]/130532344 [PTK2]; nck1b; pak1; plcg1/plcg2/130529254 [PLCG1]
  130518720 [PTK2]/130532344 [PTK2] -> fynb group (fynb, fyna, src, 130523882 [SRC])
  fynb group -> rhoab group (rhoab, 130523844 [RHOA], 130524404 [RHOA], 130530615 [RHOA], 130530616 [RHOA])
  plcg1/plcg2/130529254 [PLCG1] -> D-myo-Inositol 1,4,5-trisphosphate
  pak1 -> cdc42l/130524047 [CDC42]/130530696 [CDC42]; rac1a/130514924 [RAC1]
  nck1b -> cdc42l/130524047 [CDC42]/130530696 [CDC42]; rac1a/130514924 [RAC1]
  ntn1b group --- the complex of unc5cb group (unc5cb, unc5ca, unc5db, unc5a, unc5b, 130517272 [UNC5]) + dcc
  the complex of unc5cb group + dcc -> ptpn11a/ptpn11b
  src/130523882 [SRC] -> the complex of unc5cb group + dcc (phosphorylation)
  130518720 [PTK2]/130532344 [PTK2] -> the complex of unc5cb group + dcc (phosphorylation)
  itga5 group (itga5, 130524285 [ITGA5], 130515358 [ITGB3], 130522949 [ITGB3]) --- f11r.1
  zmp:0000001082/itgb2 --- f11r.1
  jam2a group (jam2a, jam2b, jam3a, 130538091 [JAM3]) --- jam2a/jam2b
  jam2a/jam2b -> the complex of 130513723 [PARD3]/130538624 [PARD3] + pard6gb/pard6b/pard6a + prkci; tjp1a group
  itga4/130514064 [ITGB1]/130539555 [ITGB1] --- jam2a/jam2b
  jam2a group --- jam3a/130538091 [JAM3]
  jam3a/130538091 [JAM3] -> the complex of 130513723 [PARD3]/130538624 [PARD3] + pard6gb/pard6b/pard6a + prkci; tjp1a group
  cxadr group (cxadr, 130517671 [CXADR], 130525886 [CXADR], 130526317 [CXADR]) --- jam3a/130538091 [JAM3]
  itgb2/130522418 [ITGAM] --- jam3a/130538091 [JAM3]
  l1cama/130529616 [L1CAM]/130530739 [L1CAM] --- l1cama/130529616 [L1CAM]/130530739 [L1CAM]
  l1cama/130529616 [L1CAM]/130530739 [L1CAM] -> kdr; fgfr1a/130517404 [FGFR1]; the complex of nrp1a/130538629 [NRP1] + plxna4 group; ank2b/130526723 [ANK2]; ezra/130515820 [EZR]; map2/130523320 [MAP2]
  map2/130523320 [MAP2] --- tuba5 group (tuba5, tubb6, tubb1, tubb5, 130513019 [TUBA], 130522041 [TUBA], 130522906 [TUBA], 130523291 [TUBA], 130529737 [TUBA], 130529759 [TUBA], 130529760 [TUBA], 130529761 [TUBA], 130529776 [TUBA], 130529777 [TUBA], 130533643 [TUBA], 130533649 [TUBA], 130533656 [TUBA], 130539701 [TUBA], 130540269 [TUBA], 130513093 [TUBB], 130525932 [TUBB], 130538679 [TUBB], 130540314 [TUBB])
  cntn1b/cntn1a/cntn2 --- l1cama/130529616 [L1CAM]/130530739 [L1CAM]
  gldn --- nfasca/nfascb
  nfasca/nfascb -> ank2b/130526723 [ANK2]; ezra/130515820 [EZR]; scn8aa/130523987 [SCN8A]
  slit1b/slit1a/slit2 --- robo1 group (robo1, robo2, 130537316 [ROBO1], 130526183 [ROBO2], 130537751 [ROBO2])
  robo1 group -> srgap3 group (srgap3, srgap2, srgap1a, 130519195 [SRGAP], 130524685 [SRGAP]); abl1
  robo1 group -| akt1 group (akt1, akt3b, akt3a, 130535619 [AKT], 130538213 [AKT])
  abl1 -| ctnnb1/130517984 [CTNNB1] (phosphorylation)
  ctnnb1/130517984 [CTNNB1] --- cdh2/130528248 [CDH2]
  srgap3 group -| cdc42l/130524047 [CDC42]/130530696 [CDC42]; rhoab group
  akt1 group -| gsk3ba (phosphorylation)
  gsk3ba -| ctnnb1/130517984 [CTNNB1] (phosphorylation)
  robo3 -> robo1 group
  itgb2 --- jam3a/130538091 [JAM3]
  itga5 group --- jam3a/130538091 [JAM3]
  130535368 [JAM4]/130538229 [JAM4] --- 130535368 [JAM4]/130538229 [JAM4]
  130535368 [JAM4]/130538229 [JAM4] -> magi1b/130530017 [AIP3]
  jam3a/130538091 [JAM3] --- cxadr group
  cxadr group -> tjp1a/tjp1b; 130522890 [MPDZ]/si:dkey-92j12.5; magi1b/130530017 [AIP3]; rapgef6
  magi1b/130530017 [AIP3] -> 130523547 [RAP1A]/130530732 [RAP1A]/130519413 [RAP1B]
  rapgef6 -> 130523547 [RAP1A]/130530732 [RAP1A]/130519413 [RAP1B]
  cxadr group --- cxadr group
  nrcama/130535812 [NRCAM] --- nfasca/nfascb
  the complex of cntnap1 + cntn1b/cntn1a --- nfasca/nfascb
  slit2 --- robo2/130526183 [ROBO2]/130537751 [ROBO2]
  robo2/130526183 [ROBO2]/130537751 [ROBO2] -| nck1b
  robo2/130526183 [ROBO2]/130537751 [ROBO2] -> srgap3 group
  srgap3 group -| the complex of myh11a group (myh11a, 130514682 [MYH9s], 130515581 [MYH9s], 130515585 [MYH9s], 130527270 [MYH9s], 130527867 [MYH9s]) + myl12.1 group (myl12.1, myl12.2, myl9b, myl6, zgc:153867)
  nck1b -> the complex of 130536914 [WASL] + pak4 group (pak4, pak1, pak2b, pak5, 130513162 [PAK6], 130516461 [PAK6], 130521015 [PAK2], 130540407 [PAK2], 130537666 [PAK3])
  the complex of 130536914 [WASL] + pak4 group -> actb2/actb1/130525969 [ACTB_G1]
  nphs1 -> nck1b
  esamb/esama --- esamb/esama
  esamb/esama -> magi1b/130530017 [AIP3]
  clmpb/clmpa --- clmpb/clmpa
  clmpb/clmpa -> tjp1a/tjp1b
  cntn1b/cntn1a --- cntn1b/cntn1a
  cntn1b/cntn1a -> epb41l2 group (epb41l2, epb41l3b, 130514143 [EPB41L1_2_3], 130524637 [EPB41L1_2_3], si:dkey-178k16.1); fynb/fyna
  epb41l2 group --- sptan1/sptbn2
  nfasca/nfascb --- cntn1b/cntn1a
  l1cama/130529616 [L1CAM]/130530739 [L1CAM] --- cntn1b/cntn1a
  nrcama/130535812 [NRCAM] --- cntn1b/cntn1a
  ptprz1b/ptprz1a --- cntn1b/cntn1a
  cntn2 --- cntn2
  cntn2 -> epb41l2 group; kcna1b group (kcna1b, kcna4, 130536539 [KCNA1], 130536820 [KCNA6]); lyn
  cntnap1 -> cntn1b/cntn1a
  slit2 --- the complex of robo1/130537316 [ROBO1] + robo4
  the complex of robo1/130537316 [ROBO1] + robo4 -> unc5cb group; cdc42l/130524047 [CDC42]/130530696 [CDC42]; 130524326 [PXN]/130526057 [PXN]; git1
  unc5cb group -| kdr
  git1 -| arf6a/arf6b
  arf6a/arf6b -> rac1a/130514924 [RAC1]
  130524326 [PXN]/130526057 [PXN] -| arf6a/arf6b
  cdc42l/130524047 [CDC42]/130530696 [CDC42] -> baiap2b/zgc:158689
  baiap2b/zgc:158689 -> actb2/actb1/130525969 [ACTB_G1] (indirect effect)
  ptprdb group (ptprdb, ptprfa, ptprsa, 130522885 [PTPRD], 130538315 [PTPRF], 130539087 [PTPRS]) --- ptprdb group
  ptprdb group -> ppfia3 group (ppfia3, ppfia1, ppfia2, ppfia4, 130528631 [PPFIA]); the complex of caskin1 + 130522479 [CASK]; trioa/triob
  ppfia3 group -> rims1b/130534318 [RIMS1]; git1
  trioa/triob -> rhoab group; rac1a/130514924 [RAC1]
  lrfn5b/lrfn5a --- ptprdb group
  lrrc4ba/lrrc4bb --- ptprdb group
  lrrc4ca/130521509 [LRRC4C] --- ptprfa/130538315 [PTPRF]
  ncam3 group (ncam3, ncam1b, ncam1a, 130522796 [NCAM]) --- cntn2
  l1cama/130529616 [L1CAM]/130530739 [L1CAM] --- cntn2
  nrcama/130535812 [NRCAM] --- cntn2
  appa/130522667 [APP] --- cntn2
  ptprz1b/ptprz1a --- cntn2
  cntnap2a/cntnap2b -> cntn2
  nphs1 --- nphs1; kirrel1a group (kirrel1a, kirrel2, kirrel3b, 130539354 [KIRREL])
  kirrel1a group -> cd2ap; tjp1a/tjp1b; nck1b; the complex of 130513723 [PARD3]/130538624 [PARD3] + pard6gb/pard6b/pard6a + prkci; 130522479 [CASK]
  nck1b -> 130536914 [WASL] (indirect effect)
  130536914 [WASL] -> arpc5b group (arpc5b, arpc4, arpc3, arpc1b, arpc1a, arpc2, 130539311 [ARPC5], 130524683 [ARPC4], zgc:86896, 130514318 [ACTR3], 130522914 [ACTR3], zgc:101810, 130533601 [ACTR2]) (indirect effect)
  arpc5b group -> actb2/actb1/130525969 [ACTB_G1]
  tjp1a/tjp1b -> magi1b/magi2a/130530017 [AIP3] (indirect effect)
  magi1b/magi2a/130530017 [AIP3] -> actb2/actb1/130525969 [ACTB_G1]
  cd2ap -> nphs2 (indirect effect)
  nphs2 -> trpc6b/trpc6a; actb2/actb1/130525969 [ACTB_G1]
  nphs1 -> cd2ap; tjp1a/tjp1b; the complex of 130513723 [PARD3]/130538624 [PARD3] + pard6gb/pard6b/pard6a + prkci
  kirrel1a group --- nphs1; kirrel1a group
  ntrk3b --- ptprsa/130539087 [PTPRS]
  ptprsa/130539087 [PTPRS] -> ctnnb1/130517984 [CTNNB1] (dephosphorylation)
  ctnnb1/130517984 [CTNNB1] --- cdh31/130536803 [CDH1]
  lrrtm4l1 group (lrrtm4l1, lrrtm4l2, 130517141 [LRRTM4], 130526322 [LRRTM4]) --- ptprsa/130539087 [PTPRS]
  slitrk4 group (slitrk4, slitrk5, slitrk5b, slitrk6, slitrk2, 130522876 [SLITRK1]) --- ptprsa/130539087 [PTPRS]
  il1rapl2/il1rapl1a/130522480 [IL1RAPL] --- ptprdb/130522885 [PTPRD]
  ptprdb/130522885 [PTPRD] -> mtss1/mtss1la/130532184 [MTSS1]
  130534441 [IL1RAP] --- ptprdb/130522885 [PTPRD]
  nlgn4xa group (nlgn4xa, nlgn2a, nlgn1, nlgn3a, nlgn2b, nlgn3b, 130530073 [NLGN]) --- ptprdb/130522885 [PTPRD]
  mpz --- mpz
  mpz -> pmp22b; 130518149 [MBP]/130533238 [MBP]
  rac1a group (rhoab, rac1a, 130523844 [RHOA], 130524404 [RHOA], 130530615 [RHOA], 130530616 [RHOA], 130514924 [RAC1]) -> 130518720 [PTK2]/130532344 [PTK2]; bcar1; 130524326 [PXN]/130526057 [PXN]; mylk5 group (mylk5, mylk4b, mylk4a, 130521763 [MYLK]) (indirect effect)
  rac1a group -> msna group (msna, ezra, 130531906 [MSN], 130528969 [RDX], 130515820 [EZR]); actn4/actn1
  actn4/actn1 --- actb2/actb1/130525969 [ACTB_G1]
  msna group --- actb2/actb1/130525969 [ACTB_G1]
  prkcab group (prkcab, prkcg, 130527887 [PRKCA], 130514472 [PRKCB], 130528085 [PRKCB]) -> mapk11 group (mapk11, mapk12b, mapk14b, mapk14a, mapk13, mapk12a); mapk10 group (mapk10, mapk8b, mapk9, mapk8a); mapk3/mapk1 (indirect effect)
  slitrk3a group (slitrk3a, slitrk2, 130522876 [SLITRK1], 130540393 [SLITRK3]) --- ptprdb/130522885 [PTPRD]
  nectin3a group (nectin3a, nectin3b, nectin1b, nectin1a, nectin4a, nectin4b, 130534985 [NECTIN1], 130535058 [NECTIN1], 130535128 [NECTIN1], 130535154 [NECTIN1]) --- nectin1b group (nectin1b, nectin1a, 130534985 [NECTIN1], 130535058 [NECTIN1], 130535128 [NECTIN1], 130535154 [NECTIN1])
  nectin1b group -> afdna/130513021 [AF6]
  afdna/130513021 [AF6] -> 130537601 [LMO7]; ssx2ipa/si:ch211-286b5.4/130528139 [SSX2IP]; actn4/actn1; 130533449 [SORBS1]; 130533655 [VCL]/130537141 [VCL]; cdc42l/130524047 [CDC42]/130530696 [CDC42]
  ssx2ipa/si:ch211-286b5.4/130528139 [SSX2IP] -> actb2/actb1/130525969 [ACTB_G1]
  130537601 [LMO7] -> actb2/actb1/130525969 [ACTB_G1]
  actn4/actn1 -> actb2/actb1/130525969 [ACTB_G1]
  cdc42l/130524047 [CDC42]/130530696 [CDC42] -> iqgap1 (indirect effect)
  130523547 [RAP1A]/130530732 [RAP1A]/130519413 [RAP1B] -> iqgap1 (indirect effect)
  130533449 [SORBS1] -> actb2/actb1/130525969 [ACTB_G1]
  130533655 [VCL]/130537141 [VCL] -> actb2/actb1/130525969 [ACTB_G1]
  nectin3a/nectin3b/si:ch73-22o12.1 --- si:ch73-22o12.1
  si:ch73-22o12.1 -> afdna/130513021 [AF6]
  GD1b/D-Galactosyl-N-acetyl-D-galactosaminyl-(N-acetylneuraminyl)-D-galactosyl-D-glucosylceramide/N-Acetylneuraminyl-D-galactosyl-N-acetyl-D-galactosaminyl-(N-acetylneuraminyl)-D-galactosyl-D-glucosylceramide --- 130532277 [MAG]/130532742 [MAG]
  130532277 [MAG]/130532742 [MAG] -> tuba5 group; dynll2a
  130531832 [SH2D1A]/130539059 [SH2D1A] -> fynb/fyna/lck
  fynb/fyna/lck -> prkcq; inpp5d (phosphorylation)
  inpp5d -> dok1b/dok1a/dok2 (indirect effect)
  dok1b/dok1a/dok2 -> rasa1a (indirect effect)
  cd226 --- si:ch73-22o12.1
  nectin3b group (nectin3a, nectin3b, nectin1b, nectin1a, nectin4a, nectin4b, 130534985 [NECTIN1], 130535058 [NECTIN1], 130535128 [NECTIN1], 130535154 [NECTIN1], si:ch73-22o12.1) --- nectin3a/nectin3b
  nectin3a/nectin3b -> afdna/130513021 [AF6]
  nectin1a group (nectin1b, nectin1a, nectin4a, nectin4b, 130534985 [NECTIN1], 130535058 [NECTIN1], 130535128 [NECTIN1], 130535154 [NECTIN1]) --- nectin4a/nectin4b
  nectin4a/nectin4b -> afdna/130513021 [AF6]
  cadm4 group (cadm4, cadm1b, cadm1a, cadm2a, cadm3, nectin1b, nectin1a, 130535077 [CADM2], 130534985 [NECTIN1], 130535058 [NECTIN1], 130535128 [NECTIN1], 130535154 [NECTIN1]) --- cadm3
  cadm3 -> 130522479 [CASK]; mpp7a group (mpp7a, mpp3a, mpp3b, pals2b, pals2a, 130538907 [MPP3]); epb41l2 group
  mpp7a group -> actb2/actb1/130525969 [ACTB_G1] (indirect effect)
  130522479 [CASK] -> actb2/actb1/130525969 [ACTB_G1] (indirect effect)
  epb41l2 group -> actb2/actb1/130525969 [ACTB_G1] (indirect effect)
  cadm1b group (cadm1b, cadm1a, cadm2a, nectin3a, nectin3b, cadm3, 130535077 [CADM2]) --- cadm1b/cadm1a
  cadm1b/cadm1a -> 130522479 [CASK]; mpp7a group; epb41l2 group
  si:ch73-264p11.1 -> fynb/fyna
  fynb/fyna -> plcg1/plcg2/130529254 [PLCG1] (phosphorylation)
  plcg1/plcg2/130529254 [PLCG1] -> Calcium cation (indirect effect)
  plcg1/plcg2/130529254 [PLCG1] -> mapk3/mapk1 (indirect effect)
  130538204 [CRTAM] --- cadm1b/cadm1a
  si:ch73-22o12.1 --- cd226
  cd226 -> the complex of zmp:0000001082/itgb2 + fynb/fyna; grb2b/grb2a
  grb2b/grb2a -> lcp2a
  grb2b/grb2a -> pik3r1 group (pik3r1, pik3r3b, pik3r2, pik3cd, pik3cb, 130525966 [PIK3R1_2_3], 130528394 [PIK3R1_2_3], 130538567 [PIK3R1_2_3], 130522462 [PIK3CA_B_D], 130529351 [PIK3CA_B_D], 130539331 [PIK3CA_B_D]) (indirect effect)
  pik3r1 group -> akt1 group (indirect effect)
  akt1 group -| foxo1a/130537705 [FOXO1] (phosphorylation)
  grb2b/grb2a -> inpp5d
  inpp5d -| map2k1/map2k2a; pik3r1 group; traf6 (indirect effect)
  130535567 [CD86] --- si:dkey-1h24.6
  si:dkey-1h24.6 -> pik3r1 group; grb2b/grb2a
  pik3r1 group -> pdpk1b (indirect effect)
  pdpk1b -> akt1 group (indirect effect)

Genes
  mylk5 (130514969): myosin light chain kinase, smooth muscle isoform X1 [K00907; EC 2.7.11.18]
  130521763: myosin light chain kinase, smooth muscle-like [K00907; EC 2.7.11.18]
  mylk4b (130528397): myosin light chain kinase 2, skeletal/cardiac muscle isoform X1 [K00907; EC 2.7.11.18]
  mylk4a (130539264): myosin light chain kinase 3 isoform X1 [K00907; EC 2.7.11.18]
  130522462: phosphatidylinositol 4,5-bisphosphate 3-kinase catalytic subunit alpha isoform-like isoform X1 [K00922; EC 2.7.1.153]
  130529351: phosphatidylinositol 4,5-bisphosphate 3-kinase catalytic subunit alpha isoform-like isoform X1 [K00922; EC 2.7.1.153]
  pik3cd (130530098): phosphatidylinositol 4,5-bisphosphate 3-kinase catalytic subunit delta isoform isoform X1 [K00922; EC 2.7.1.153]
  pik3cb (130535429): LOW QUALITY PROTEIN: phosphatidylinositol 4,5-bisphosphate 3-kinase catalytic subunit beta isoform [K00922; EC 2.7.1.153]
  130539331: phosphatidylinositol 4,5-bisphosphate 3-kinase catalytic subunit alpha isoform [K00922; EC 2.7.1.153]
  130529254: LOW QUALITY PROTEIN: 1-phosphatidylinositol 4,5-bisphosphate phosphodiesterase gamma-1-like [K01116; EC 3.1.4.11]
  plcg1 (130530364): 1-phosphatidylinositol 4,5-bisphosphate phosphodiesterase gamma-1 [K01116; EC 3.1.4.11]
  130517984: catenin beta 1 [K02105]
  ctnnb1 (130532195): catenin beta 1 [K02105]
  pik3r1 (130517020): phosphoinositide-3-kinase regulatory subunit alpha/beta/delta [K02649]
  130525966: phosphoinositide-3-kinase regulatory subunit alpha/beta/delta [K02649]
  130528394: phosphoinositide-3-kinase regulatory subunit alpha/beta/delta [K02649]
  pik3r3b (130528931): phosphoinositide-3-kinase regulatory subunit alpha/beta/delta [K02649]
  130538567: phosphoinositide-3-kinase regulatory subunit alpha/beta/delta [K02649]
  pik3r2 (130539592): phosphoinositide-3-kinase regulatory subunit alpha/beta/delta [K02649]
  prkcab (130514892): protein kinase C alpha type isoform X1 [K02677; EC 2.7.11.13]
  130527887: protein kinase C alpha type isoform X1 [K02677; EC 2.7.11.13]
  gsk3ba (130527385): glycogen synthase kinase-3 beta isoform X1 [K03083; EC 2.7.11.26]
  inpp5d (130528746): phosphatidylinositol 3,4,5-trisphosphate 5-phosphatase 1 [K03084; EC 3.1.3.86]
  traf6 (130515755): TNF receptor-associated factor 6 [K03175; EC 2.3.2.27]
  130519881: fibrinogen alpha chain-like [K03903]
  fgb (130522400): fibrinogen beta chain [K03904]
  fgg (130527090): fibrinogen gamma chain isoform X1 [K03905]
  130513723: partitioning defective protein 3 [K04237]
  130538624: partitioning defective protein 3 [K04237]
  rasa1a (130525385): Ras GTPase-activating protein 1 [K04352]
  130523547: ras-related protein Rap-1A-like [K04353]
  130530732: ras-related protein Rap-1A [K04353]
  130517404: fibroblast growth factor receptor 1-A-like [K04362; EC 2.7.10.1]
  fgfr1a (130525797): fibroblast growth factor receptor 1-A isoform X1 [K04362; EC 2.7.10.1]
  grb2b (130514658): growth factor receptor-bound protein 2 [K04364]
  grb2a (130526745): growth factor receptor-bound protein 2 [K04364]
  map2k1 (130535835): dual specificity mitogen-activated protein kinase kinase 1 [K04368; EC 2.7.12.2]
  map2k2a (130528688): dual specificity mitogen-activated protein kinase kinase 2a [K04369; EC 2.7.12.2]
  mapk3 (130515150): mitogen-activated protein kinase 3 [K04371; EC 2.7.11.24]
  mapk1 (130526022): mitogen-activated protein kinase 1 [K04371; EC 2.7.11.24]
  130514924: ras-related C3 botulinum toxin substrate 1-like [K04392]
  rac1a (130529243): ras-related C3 botulinum toxin substrate 1 [K04392]
  130524047: cell division control protein 42 homolog isoform X1 [K04393]
  130530696: cell division control protein 42 homolog isoform X1 [K04393]
  cdc42l (130533045): cell division cycle 42, like [K04393]
  pak1 (130535533): serine/threonine-protein kinase PAK 1 [K04409; EC 2.7.11.1]
  130521015: serine/threonine-protein kinase PAK 2-like [K04410; EC 2.7.11.1]
  pak2b (130528607): serine/threonine-protein kinase PAK 2b [K04410; EC 2.7.11.1]
  130540407: serine/threonine-protein kinase PAK 2-like [K04410; EC 2.7.11.1]
  mapk10 (130516989): mitogen-activated protein kinase 10 isoform X1 [K04440; EC 2.7.11.24]
  mapk8b (130524200): mitogen-activated protein kinase 8 isoform X1 [K04440; EC 2.7.11.24]
  mapk9 (130530888): mitogen-activated protein kinase 9 [K04440; EC 2.7.11.24]
  mapk8a (130533690): mitogen-activated protein kinase 8 isoform X1 [K04440; EC 2.7.11.24]
  mapk11 (130519333): mitogen-activated protein kinase 11 [K04441; EC 2.7.11.24]
  mapk12b (130519335): mitogen-activated protein kinase 12b isoform X1 [K04441; EC 2.7.11.24]
  mapk14b (130524101): mitogen-activated protein kinase 14B isoform X1 [K04441; EC 2.7.11.24]
  mapk14a (130529426): mitogen-activated protein kinase 14A isoform X1 [K04441; EC 2.7.11.24]
  mapk13 (130529715): mitogen-activated protein kinase 13 [K04441; EC 2.7.11.24]
  mapk12a (130535941): mitogen-activated protein kinase 12 [K04441; EC 2.7.11.24]
  akt1 (130513171): RAC-alpha serine/threonine-protein kinase [K04456; EC 2.7.11.1]
  akt3b (130527459): RAC-gamma serine/threonine-protein kinase [K04456; EC 2.7.11.1]
  akt3a (130534218): RAC-gamma serine/threonine-protein kinase [K04456; EC 2.7.11.1]
  130535619: RAC-beta serine/threonine-protein kinase isoform X1 [K04456; EC 2.7.11.1]
  130538213: RAC-beta serine/threonine-protein kinase-like [K04456; EC 2.7.11.1]
  130523844: transforming protein RhoA [K04513]
  130524404: rho-related GTP-binding protein RhoA-D-like isoform X1 [K04513]
  rhoab (130529563): rho-related GTP-binding protein RhoA-B [K04513]
  130530615: rho-related GTP-binding protein RhoA-C-like [K04513]
  130530616: rho-related GTP-binding protein RhoA-D [K04513]
  appa (130522427): amyloid beta A4 protein [K04520]
  130522667: amyloid beta A4 protein [K04520]
  130534441: LOW QUALITY PROTEIN: interleukin-1 receptor accessory protein-like [K04723]
  130523987: voltage-gated sodium channel type VIII alpha [K04840]
  scn8aa (130530678): voltage-gated sodium channel type VIII alpha [K04840]
  kcna1b (130519383): potassium voltage-gated channel Shaker-related subfamily A member 1 [K04874]
  130536539: potassium voltage-gated channel Shaker-related subfamily A member 1 [K04874]
  kcna4 (130517217): potassium voltage-gated channel Shaker-related subfamily A member 4 [K04877]
  130536820: shaker-related potassium channel tsha2-like [K04879]
  130530711: potassium voltage-gated channel subfamily KQT member 2-like isoform X1 [K04927]
  kcnq3 (130539124): potassium voltage-gated channel KQT-like subfamily member 3 [K04928]
  trpc6b (130535090): transient receptor potential cation channel subfamily C member 6 [K04969]
  trpc6a (130537181): transient receptor potential cation channel subfamily C member 6 [K04969]
  kdr (130528823): vascular endothelial growth factor receptor 2 isoform X1 [K05098; EC 2.7.10.1]
  ntrk3b (130515811): NT-3 growth factor receptor isoform X1 [K05101; EC 2.7.10.1]

Name of this pathway: IgSF CAM signaling - Takifugu flavidus (sansaifugu)
KEGG pathway tfs04517
